Organism: Triticum aestivum
Source: MapMan bin assignment (PLAZA 5.0)

Subgroup 1 (31):
TraesCS6B03G1292600, LOC123137406, LOC123127654, LOC123053746, LOC123096084, TraesCS6D03G0920400, LOC123112668, LOC123189624, LOC123045872, LOC123085110, LOC123091071, LOC123092900, LOC123096078, LOC123082294, LOC123125443, LOC123082903, LOC123144752, LOC123107710, LOC123086901, LOC123156284, LOC123122162, LOC123098179, LOC123091063, TraesCS6A03G1042000, LOC123116862,
LOC123171552, LOC123164282, LOC123152206, LOC123104385, LOC123091070, LOC123096082

Subgroup 2 (28):
LOC123054486, LOC123186017, LOC123054487, TraesCS2B03G1315200, LOC123190346, TraesCS1D03G0113300, TraesCS2D03G0997100, LOC123186012, TraesCS2B03G1315400, LOC123054484, LOC123110418, LOC123149930, LOC123049955, LOC123054492, LOC123041990, TraesCS2B03G1181000, LOC123046614, LOC123049956, LOC123086442, LOC123186013, LOC123054485, TraesCS2B03G1180900, LOC123046620, LOC123183418, LOC123041993,
LOC123049954, LOC123186014, LOC123186011

Subgroup 3 (9):
- LOC123044168 (ATP-dependent RNA helicase DEAH12, chloroplastic-like)
- LOC123068937 (ATP-dependent RNA helicase DEAH11, chloroplastic)
- LOC123077468 (ATP-dependent RNA helicase DEAH11, chloroplastic)
- LOC123102442 (ATP-dependent RNA helicase DEAH12, chloroplastic)
- LOC123110615 (ATP-dependent RNA helicase DEAH12, chloroplastic-like)
- LOC123119643 (ATP-dependent RNA helicase DEAH11, chloroplastic)
- TraesCS2A03G0341000
- TraesCS2D03G0357600
- TraesCS3A03G0242500

Plant-specific (48):
LOC123040746 LOC123041018 LOC123041031 LOC123042518 LOC123042523 LOC123042654 LOC123042657 LOC123048800 LOC123049034 LOC123049043 LOC123050451 LOC123050454 LOC123050551 LOC123102016 LOC123103236 LOC123103239 LOC123103872 LOC123107069 LOC123107097 LOC123107098 LOC123110131 LOC123111427 LOC123111430 LOC123112093 LOC123116193
LOC123116195 LOC123116227 LOC123119142 LOC123120544 LOC123120545 LOC123121624 LOC123124816 LOC123124817 LOC123124857 LOC123124859 LOC123125636 LOC123130753 LOC123136215 LOC123145032 LOC123165988 LOC123168403 LOC123185023 LOC123186420 LOC123190964 TraesCS2A03G1258000 TraesCS2D03G1214300 TraesCS5B03G0586900 TraesCS5B03G0587100

MapMan bin: Protein homeostasis > ubiquitin-proteasome system > ubiquitin-fold protein conjugation > ubiquitin conjugation (ubiquitylation) > ubiquitin-ligase E3 activities > RBR-type E3 ligase activities
Identifier: 19.2.2.1.4.4
Parent bin: Protein homeostasis > ubiquitin-proteasome system > ubiquitin-fold protein conjugation > ubiquitin conjugation (ubiquitylation) > ubiquitin-ligase E3 activities
Child terms with annotated genes: Protein homeostasis > ubiquitin-proteasome system > ubiquitin-fold protein conjugation > ubiquitin conjugation (ubiquitylation) > ubiquitin-ligase E3 activities > RBR-type E3 ligase activities > E3 ubiquitin ligase (RBR-Ariadne) (31); Protein homeostasis > ubiquitin-proteasome system > ubiquitin-fold protein conjugation > ubiquitin conjugation (ubiquitylation) > ubiquitin-ligase E3 activities > RBR-type E3 ligase activities > E3 ubiquitin ligase (ARA54) (28); Protein homeostasis > ubiquitin-proteasome system > ubiquitin-fold protein conjugation > ubiquitin conjugation (ubiquitylation) > ubiquitin-ligase E3 activities > RBR-type E3 ligase activities > E3 ubiquitin ligase (RBR-Helicase) (9); Protein homeostasis > ubiquitin-proteasome system > ubiquitin-fold protein conjugation > ubiquitin conjugation (ubiquitylation) > ubiquitin-ligase E3 activities > RBR-type E3 ligase activities > plant-specific E3 ubiquitin ligase (RSL/RFA) (48)
